# Lysosome - Streptomyces hygroscopicus subsp. jinggangensis TL01
KEGG pathway sho04142
Organism: Streptomyces hygroscopicus subsp. jinggangensis TL01 (Prokaryotes > Bacteria > Actinomycetota > Streptomyces)
Projected from a reference pathway through KEGG orthologs, so not all of it need apply to this organism.
Class: Cellular Processes > Transport and catabolism

[Genes]
  SHJGH_1133: putative integral membrane protein [K24915]
  SHJGH_2120: putative integral membrane protein (DUF1211) [K24915]
  SHJGH_0519: glucosidase [K01201; EC 3.2.1.45]
  SHJGH_6397: glycosyl hydrolase [K01201; EC 3.2.1.45]
  SHJGH_0905: Alpha-L-fucosidase [K01206; EC 3.2.1.51]
  SHJGH_1405: glycosyl hydrolase [K01206; EC 3.2.1.51]
  SHJGH_2087: glycosyl hydrolase [K01206; EC 3.2.1.51]
  SHJGH_4052: beta-N-acetylhexosaminidase [K12373; EC 3.2.1.52]
  SHJGH_4182: N-acetylglucosaminidase [K12373; EC 3.2.1.52]
